A KEGG organism pathway
Organism: Mannheimia pernigra 17CN0883 (Prokaryotes > Bacteria > other Gammaproteobacteria > Mannheimia)
Derived from the reference map by orthology, which does not show that the pathway is active here.

Reaction sequence 1
(1) beta-D-Glucose 6-phosphate => D-Glucono-1,5-lactone 6-phosphate. beta-D-Glucose 6-phosphate + NADP+ <=> D-Glucono-1,5-lactone 6-phosphate + NADPH + H+ (R02736, EC 1.1.1.363, 1.1.1.49). Catalysed by glucose-6-phosphate 1-dehydrogenase: HV560_04220. Alternatively: beta-D-Glucose 6-phosphate + NAD+ <=> D-Glucono-1,5-lactone 6-phosphate + NADH + H+ (R10907, EC 1.1.1.363). Catalysed by glucose-6-phosphate 1-dehydrogenase: HV560_04220.
(2) D-Glucono-1,5-lactone 6-phosphate => 6-Phospho-D-gluconate. D-Glucono-1,5-lactone 6-phosphate + H2O <=> 6-Phospho-D-gluconate (R02035, EC 3.1.1.31). Catalysed by 6-phosphogluconolactonase: pgl (HV560_04225).
(3) 6-Phospho-D-gluconate => D-Ribulose 5-phosphate. 6-Phospho-D-gluconate + NADP+ <=> D-Ribulose 5-phosphate + CO2 + NADPH + H+ (R01528, EC 1.1.1.44). Catalysed by 6-phosphogluconate dehydrogenase: gnd (HV560_04240). Alternatively: 6-Phospho-D-gluconate + NAD+ <=> D-Ribulose 5-phosphate + CO2 + NADH + H+ (R10221, EC 1.1.1.343). Catalysed by 6-phosphogluconate dehydrogenase: gnd.
(4) D-Ribulose 5-phosphate <=> D-Xylulose 5-phosphate (R01529, EC 5.1.3.1). Catalysed by ribulose-phosphate 3-epimerase: rpe (HV560_03650).
(5) From the product of step 3: D-Ribulose 5-phosphate <=> D-Ribose 5-phosphate. D-Ribose 5-phosphate <=> D-Ribulose 5-phosphate (R01056, EC 5.3.1.6). Catalysed by ribose 5-phosphate isomerase A: rpiA (HV560_00450).
(6) D-Ribose 5-phosphate + D-Xylulose 5-phosphate <=> Sedoheptulose 7-phosphate + D-Glyceraldehyde 3-phosphate. Sedoheptulose 7-phosphate + D-Glyceraldehyde 3-phosphate <=> D-Ribose 5-phosphate + D-Xylulose 5-phosphate (R01641, EC 2.2.1.1). Catalysed by transketolase: tkt (HV560_09360).
(7) Sedoheptulose 7-phosphate + D-Glyceraldehyde 3-phosphate <=> D-Erythrose 4-phosphate + D-Fructose 6-phosphate (R08575, EC 2.2.1.2). Catalysed by transaldolase: tal (HV560_04550).
(8) D-Erythrose 4-phosphate + D-Xylulose 5-phosphate <=> D-Fructose 6-phosphate + D-Glyceraldehyde 3-phosphate. D-Fructose 6-phosphate + D-Glyceraldehyde 3-phosphate <=> D-Erythrose 4-phosphate + D-Xylulose 5-phosphate (R01067, EC 2.2.1.1). Catalysed by transketolase: tkt.
(9) D-Fructose 6-phosphate <=> alpha-D-Glucose 6-phosphate. alpha-D-Glucose 6-phosphate <=> D-Fructose 6-phosphate (R13199, EC 5.3.1.9). Catalysed by glucose-6-phosphate isomerase: pgi (HV560_09875).
(10) alpha-D-Glucose 6-phosphate <=> beta-D-Glucose 6-phosphate (R02739, EC 5.3.1.9). Catalysed by glucose-6-phosphate isomerase: pgi.

Reaction sequence 2 (genes listed for only part of it)
(1) D-Ribulose 5-phosphate + Formaldehyde <=> D-arabino-Hex-3-ulose 6-phosphate. Reaction R05338. No gene is listed for this step.
(2) D-arabino-Hex-3-ulose 6-phosphate <=> D-Fructose 6-phosphate. Reaction R05339. No gene is listed for this step.
(3) D-Fructose 6-phosphate => D-Fructose 1,6-bisphosphate. ATP + D-Fructose 6-phosphate <=> ADP + D-Fructose 1,6-bisphosphate (R00756, EC 2.7.1.11). Catalysed by 6-phosphofructokinase 1: pfkA (HV560_09025).
(4) D-Fructose 1,6-bisphosphate <=> D-Glyceraldehyde 3-phosphate. D-Fructose 1,6-bisphosphate <=> Glycerone phosphate + D-Glyceraldehyde 3-phosphate (R01068, EC 4.1.2.13). Catalysed by fructose-bisphosphate aldolase, class II: fbaA (HV560_05580).

Further reactions
- 2-Dehydro-3-deoxy-6-phospho-D-gluconate <=> D-Glyceraldehyde 3-phosphate + Pyruvate (R05605, EC 4.1.2.14). Catalysed by 2-dehydro-3-deoxyphosphogluconate aldolase / (4S)-4-hydroxy-2-oxoglutarate aldolase: HV560_02060.
- D-Ribose 5-phosphate <=> 5-Phospho-alpha-D-ribose 1-diphosphate. ATP + D-Ribose 5-phosphate <=> AMP + 5-Phospho-alpha-D-ribose 1-diphosphate (R01049, EC 2.7.6.1). Catalysed by ribose-phosphate pyrophosphokinase: HV560_09535.
- 2-Dehydro-3-deoxy-D-gluconate => 2-Dehydro-3-deoxy-6-phospho-D-gluconate. ATP + 2-Dehydro-3-deoxy-D-gluconate <=> ADP + 2-Dehydro-3-deoxy-6-phospho-D-gluconate (R01541, EC 2.7.1.45). Catalysed by 2-dehydro-3-deoxygluconokinase: HV560_02055.
- D-Fructose 1,6-bisphosphate => D-Fructose 6-phosphate. D-Fructose 1,6-bisphosphate + H2O <=> D-Fructose 6-phosphate + Orthophosphate (R00762, EC 3.1.3.11). Catalysed by fructose-1,6-bisphosphatase II: glpX (HV560_07525).
- alpha-D-Glucose 6-phosphate <=> beta-D-Fructose 6-phosphate (R02740, EC 5.3.1.9). Catalysed by glucose-6-phosphate isomerase: pgi.
- D-Gluconic acid => 6-Phospho-D-gluconate. ATP + D-Gluconic acid <=> ADP + 6-Phospho-D-gluconate (R01737, EC 2.7.1.12). Catalysed by gluconokinase: HV560_09585.
- D-Glucono-1,5-lactone => D-Gluconic acid. D-Glucono-1,5-lactone + H2O <=> D-Gluconic acid (R01519, EC 3.1.1.17). Catalysed by gluconolactonase: HV560_02755.
- D-Ribose <=> D-Ribose 5-phosphate. ATP + D-Ribose <=> ADP + D-Ribose 5-phosphate (R01051, EC 2.7.1.15). Catalysed by ribokinase: rbsK (HV560_04510).
- 2-Deoxy-D-ribose 5-phosphate <=> D-Glyceraldehyde 3-phosphate. 2-Deoxy-D-ribose 5-phosphate <=> D-Glyceraldehyde 3-phosphate + Acetaldehyde (R01066, EC 4.1.2.4). Catalysed by deoxyribose-phosphate aldolase: deoC (HV560_09795).
- Deoxyribose <=> 2-Deoxy-D-ribose 5-phosphate. 2-Deoxy-D-ribose 5-phosphate + ADP <=> Deoxyribose + ATP (R02750, EC 2.7.1.15). Catalysed by ribokinase: rbsK.

The pathway described above: Pentose phosphate pathway - Mannheimia pernigra 17CN0883
KEGG pathway mpeg00030
Class: Metabolism > Carbohydrate metabolism

The pentose phosphate pathway is a process of glucose turnover that produces NADPH as reducing equivalents and pentoses as essential parts of nucleotides. There are two different phases in the pathway. One is irreversible oxidative phase in which glucose-6P is converted to ribulose-5P by oxidative decarboxylation, and NADPH is generated. The other is reversible non-oxidative phase in which phosphorylated sugars are interconverted to generate xylulose-5P, ribulose-5P, and ribose-5P. Phosphoribosyl pyrophosphate (PRPP) formed from ribose-5P is an activated compound used in the biosynthesis of histidine and purine/pyrimidine nucleotides. This pathway map also shows the Entner-Doudoroff pathway where 6-P-gluconate is dehydrated and then cleaved into pyruvate and glyceraldehyde-3P.

Modules complete in this genome
- Pentose phosphate pathway (Pentose phosphate cycle) (M00004)
- PRPP biosynthesis, ribose-5P => PRPP (M00005)
- Pentose phosphate pathway, oxidative phase, glucose-6P => ribulose-5P (M00006)
- Pentose phosphate pathway, non-oxidative phase, fructose-6P => ribose-5P (M00007)
